Organism: Deinococcus koreensis. Proteins placed by automatic annotation (unreviewed entries).

Sub-pathway: L-alpha-aminoadipate from 2-oxoglutarate
Step 1 of 5: homocitrate synthase (EC 2.3.3.14). Genes: lysS (CVO96_14450, A0A2K3V0T0)
  acetyl-CoA + 2-oxoglutarate + H2O = (2R)-homocitrate + CoA + H(+) [RHEA:12929]

Sub-pathway: L-lysine from L-alpha-aminoadipate (Thermus route)
Step 2 of 5: [amino-group carrier protein]-L-2-aminoadipate 6-kinase (EC 2.7.2.17). Genes: argB (CVO96_14345, A0A2K3V2S0)
  [amino-group carrier protein]-C-terminal-N-(1,4-dicarboxybutan-1-yl)-L-glutamine + ATP = [amino-group carrier protein]-C-terminal-N-(1-carboxy-5-phosphooxy-5-oxopentan-1-yl)-L-glutamine + ADP [RHEA:41944]
Step 3 of 5: [amino-group carrier protein]-6-phospho-L-2-aminoadipate reductase (EC 1.2.1.103). Genes: lysY (CVO96_14455, A0A2K3V2S3)
  [amino-group carrier protein]-C-terminal-N-(1-carboxy-5-oxopentan-1-yl)-L-glutamine + phosphate + NADP(+) = [amino-group carrier protein]-C-terminal-N-(1-carboxy-5-phosphooxy-5-oxopentan-1-yl)-L-glutamine + NADPH + H(+) [RHEA:41948]
Step 4 of 5: [amino group carrier protein]-gamma-(L-lysyl)-L-glutamate aminotransferase (EC 2.6.1.118). Genes: lysJ (CVO96_02570, A0A2K3UV35)
  [amino-group carrier protein]-C-terminal-gamma-(L-lysyl)-L-glutamate + 2-oxoglutarate = [amino-group carrier protein]-C-terminal-N-(1-carboxy-5-oxopentan-1-yl)-L-glutamine + L-glutamate [RHEA:41952]
Step 5 of 5: [amino group carrier protein]-lysine hydrolase (EC 3.5.1.130). Genes: lysK (CVO96_11040, A0A2K3UZ79)
  [amino-group carrier protein]-C-terminal-gamma-(L-lysyl)-L-glutamate + H2O = [amino-group carrier protein]-C-terminal-L-glutamate + L-lysine [RHEA:48684]

Pathway: L-lysine biosynthesis via AAA pathway (amino-acid biosynthesis) in Deinococcus koreensis.
